Organism: Caballeronia glathei. Proteins placed by automatic annotation (unreviewed entries).

Other members. Genes: BG61_08525 (A0A069PYW3)

Pathway: 4-hydroxyphenylacetate degradation (aromatic compound metabolism) in Caballeronia glathei.
